NAD biosynthesis in Marinitoga piezophila KA3

Genome GCF_000255135.1 (Thermotogota); 6 of 9 orthologous groups present.

- NadA, Quinolinate synthase (COG0379; EC 2.5.1.72): MARPI_RS06370 (WP_014296771.1, 311 aa)
- NadC, Nicotinate-nucleotide pyrophosphorylase (COG0157; EC 2.4.2.19): MARPI_RS06375 (WP_014296772.1, 273 aa)
- PncB, Nicotinate phosphoribosyltransferase (COG1488; EC 6.3.4.21): MARPI_RS05420 (WP_014296586.1, 431 aa)
- NadD, Nicotinate mononucleotide adenylyltransferase (COG1057; EC 2.7.7.18): MARPI_RS01220 (WP_014295770.1, 185 aa)
- NadE, NAD+ synthase (COG0171; EC 6.3.1.5): MARPI_RS06955 (WP_014296884.1, 577 aa)
- PncC, Nicotinamide mononucleotide deamidase (COG1546; EC 3.5.1.42): MARPI_RS03515 (WP_014296220.1, 402 aa)
Not found in this genome: NadB (COG0029), NadR (COG1056), NadR3 (COG3172)
